Riboflavin biosynthesis in Paraclostridium benzoelyticum

Class: Cofactor biosynthesis. Proteins placed by automatic annotation (unreviewed entries).

Sub-pathway: 2-hydroxy-3-oxobutyl phosphate from D-ribulose 5-phosphate
Step 1 of 1: 3,4-dihydroxy-2-butanone-4-phosphate synthase (EC 4.1.99.12); GTP cyclohydrolase II (EC 3.5.4.25). Genes: ribBA (VN21_17495, A0A0M3DC64)
  D-ribulose 5-phosphate = (2S)-2-hydroxy-3-oxobutyl phosphate + formate + H(+) [RHEA:18457]
  GTP + 4 H2O = 2,5-diamino-6-hydroxy-4-(5-phosphoribosylamino)-pyrimidine + formate + 2 phosphate + 3 H(+) [RHEA:23704]

Sub-pathway: 5-amino-6-(D-ribitylamino)uracil from GTP
Step 2 of 4: diaminohydroxyphosphoribosylaminopyrimidine deaminase (EC 3.5.4.26); 5-amino-6-(5-phosphoribosylamino)uracil reductase (EC 1.1.1.193). Genes: VN21_17485 (A0A0M3DCK8)
  2,5-diamino-6-hydroxy-4-(5-phosphoribosylamino)-pyrimidine + H2O + H(+) = 5-amino-6-(5-phospho-D-ribosylamino)uracil + NH4(+) [RHEA:21868]
  5-amino-6-(5-phospho-D-ribitylamino)uracil + NADP(+) = 5-amino-6-(5-phospho-D-ribosylamino)uracil + NADPH + H(+) [RHEA:17845]

Sub-pathway: riboflavin from 2-hydroxy-3-oxobutyl phosphate and 5-amino-6-(D-ribitylamino)uracil
Step 1 of 2: 6,7-dimethyl-8-ribityllumazine synthase (EC 2.5.1.78). Genes: ribH (VN21_17500, A0A0M3DEG3)
  (2S)-2-hydroxy-3-oxobutyl phosphate + 5-amino-6-(D-ribitylamino)uracil = 6,7-dimethyl-8-(1-D-ribityl)lumazine + phosphate + 2 H2O + H(+) [RHEA:26152]
